Murein Biosynthesis in Fodinicurvata sediminis DSM 21159
Subsystem of EMBL GEMs Fodinicurvata sediminis DSM 21159, a genome-scale metabolic model of Fodinicurvata sediminis DSM 21159. It holds 13 reactions and 10 genes.
The model file names no subsystems; reactions are grouped by the subsystem or pathway that their identifiers have in BiGG, VMH, KEGG or MetaCyc, so a group may be only a fragment of its pathway.

1. N-Acetylneuraminate pyruvate-lyase (ACNPLYS), EC 2.5.1.56
   N-Acetyl-D-mannosamine + H2O + Phosphoenolpyruvate → N-Acetylneuraminate + Phosphate  (cytosol)

2. Murein D,D-carboxypeptidase (murein5p3p) (periplasm) (MDDCP5pp), EC 3.4.16.4
   H2O + Two linked disacharide pentapeptide and tripeptide murein units (uncrosslinked, middle of chain) → D-Alanine + Two linked disacharide tetrapeptide and tripeptide murein units (uncrosslinked, middle of chain)  (periplasm)
   Genes: WP_022727023.1 or WP_022729254.1 or WP_081649665.1

3. Murein L,D-carboxypeptidase (murein4p3p) (periplasm) (MLDCP2Bpp), EC 3.4.17.13
   H2O + Two linked disacharide tetrapeptide and tripeptide murein units (uncrosslinked, middle of chain) → D-Alanine + Two linked disacharide tripeptide murein units (uncrosslinked, middle of chain)  (periplasm)

4. Murein polymerizing transglycosylase (MPTG)
   2 Undecaprenyl-diphospho-N-acetylmuramoyl-(N-acetylglucosamine)-L-ala-D-glu-meso-2,6-diaminopimeloyl-D-ala-D-ala [cytosol] → 2 H+ [cytosol] + 2 Undecaprenyl diphosphate [cytosol] + Two linked disacharide pentapeptide murein units (uncrosslinked, middle of chain) [periplasm]
   Genes: WP_022728376.1 or WP_022728424.1 or WP_022728499.1 or WP_081649873.1 or (WP_022727703.1 and WP_081649873.1)

5. Murein crosslinking transpeptidase 1A:(A2pm->D-ala) (periplasm) (MCTP1App)
   Two linked disacharide pentapeptide murein units (uncrosslinked, middle of chain) → D-Alanine + Two disacharide linked murein units, pentapeptide crosslinked tetrapeptide (A2pm->D-ala) (middle of chain)  (periplasm)
   Genes: WP_022728424.1 or WP_022728515.1

6. Murein D,D-carboxypeptidase (murein5px4p) (periplasm) (MDDCP1pp), EC 3.4.16.4
   H2O + Two disacharide linked murein units, pentapeptide crosslinked tetrapeptide (A2pm->D-ala) (middle of chain) → D-Alanine + Two disacharide linked murein units, tetrapeptide corsslinked tetrapeptide (A2pm->D-ala) (middle of chain)  (periplasm)
   Genes: WP_022727023.1 or WP_022729254.1 or WP_081649665.1

7. Murein crosslinking transpeptidase 1B:(A2pm->A2pm) (periplasm) (MCTP1Bpp)
   Two linked disacharide pentapeptide murein units (uncrosslinked, middle of chain) → D-Alanyl-D-alanine + Two disacharide linked murein units, pentapeptide corsslinked tripeptide (A2pm->A2pm) (middle of chain)  (periplasm)
   Genes: WP_022728424.1 or WP_022728515.1

8. Murein D,D-carboxypeptidase (murein5p5p) (periplasm) (MDDCP3pp), EC 3.4.16.4
   H2O + Two linked disacharide pentapeptide murein units (uncrosslinked, middle of chain) → D-Alanine + Two linked disacharide pentapeptide and tetrapeptide murein units (uncrosslinked, middle of chain)  (periplasm)
   Genes: WP_022727023.1 or WP_022729254.1 or WP_081649665.1

9. Murein D,D-carboxypeptidase (murein5p4p) (periplasm) (MDDCP4pp), EC 3.4.16.4
   H2O + Two linked disacharide pentapeptide and tetrapeptide murein units (uncrosslinked, middle of chain) → D-Alanine + Two linked disacharide tetrapeptide murein units (uncrosslinked, middle of chain)  (periplasm)
   Genes: WP_022727023.1 or WP_022729254.1 or WP_081649665.1

10. Murein L,D-carboxypeptidase (murein4p4p) (periplasm) (MLDCP1Bpp), EC 3.4.17.13
   H2O + Two linked disacharide tetrapeptide murein units (uncrosslinked, middle of chain) → D-Alanine + Two linked disacharide tetrapeptide and tripeptide murein units (uncrosslinked, middle of chain)  (periplasm)

11. Murein polymerizing transglycosylase 2 (three linked units) (MPTG2)
   Undecaprenyl-diphospho-N-acetylmuramoyl-(N-acetylglucosamine)-L-ala-D-glu-meso-2,6-diaminopimeloyl-D-ala-D-ala [cytosol] + Two linked disacharide pentapeptide murein units (uncrosslinked, middle of chain) [periplasm] → H+ [cytosol] + Undecaprenyl diphosphate [cytosol] + Three linked disacharide pentapeptide murein units (uncrosslinked, middle of chain) [periplasm]
   Genes: WP_022728424.1 or WP_022729518.1 or WP_081649873.1 or (WP_022727703.1 and WP_081649873.1)

12. Murein crosslinking transpeptidase 1A:(A2pm->D-ala) (periplasm) (MCTP2App)
   Three linked disacharide pentapeptide murein units (uncrosslinked, middle of chain) → 2 D-Alanine + Three disacharide linked murein units (pentapeptide crosslinked tetrapeptide (A2pm->D-ala) tetrapeptide corsslinked tetrapeptide (A2pm->D-ala)) (middle of chain)  (periplasm)
   Genes: WP_022728424.1 or WP_022728515.1

13. Murein D,D-carboxypeptidase (murein5px4px4p) (periplasm) (MDDCP2pp), EC 3.4.16.4
   H2O + Three disacharide linked murein units (pentapeptide crosslinked tetrapeptide (A2pm->D-ala) tetrapeptide corsslinked tetrapeptide (A2pm->D-ala)) (middle of chain) → D-Alanine + Three disacharide linked murein units (tetrapeptide crosslinked tetrapeptide (A2pm->D-ala) & tetrapeptide corsslinked tetrapeptide (A2pm->D-ala)) (middle of chain)  (periplasm)
   Genes: WP_022727023.1 or WP_022729254.1 or WP_081649665.1

Genes: WP_022728424.1, WP_022728515.1, WP_022727023.1, WP_022729254.1, WP_081649665.1, WP_022728376.1, WP_022728499.1, WP_081649873.1, WP_022727703.1, WP_022729518.1